D-xylose degradation I

Organism: Rhodobacter sphaeroides 2.4.1
Source: GCF_000012905Cyc 28.1 (computationally predicted pathway/genome database)

Reactions in order:
1. D-xylose <=> D-xylulose (EC 5.3.1.5; XYLISOM-RXN)
   enzyme: D-xylose isomerase, encoded by xylA (RSP_1176)
2. D-xylulose + ATP => H+ + D-xylulose 5-phosphate + ADP (EC 2.7.1.17; XYLULOKIN-RXN)
   enzyme: Xylulose kinase, encoded by xylB (RSP_1177)

Genes (2): xylA, xylB

Identifier: XYLCAT-PWY
Synonyms: D-xylose catabolism
Pathway class: D-xylose Degradation
Part of: superpathway of glucose and xylose degradation
Linked pathways: D-xylulose 5-phosphate -> pentose phosphate pathway (non-oxidative branch)
Evidence: computational
